Pathway: Lipoic acid metabolism - Roseomonas cutis
KEGG pathway rcd00785
Organism: Roseomonas cutis (Prokaryotes > Bacteria > Alphaproteobacteria > Roseomonas)
Genes are placed on KEGG's reference pathway by orthology. The organism may not use every step.
Only part of this genome's gene assignments is listed here.
Class: Metabolism > Metabolism of cofactors and vitamins

[Glycine cleavage system (module M00621, partly present)]
(1) Glycine + Lipoylprotein => [Protein]-S8-aminomethyldihydrolipoyllysine + CO2. Reaction R03425.
(2) [Protein]-S8-aminomethyldihydrolipoyllysine + Tetrahydrofolate <=> Dihydrolipoylprotein + 5,10-Methylenetetrahydrofolate + Ammonia (R04125, EC 2.1.2.10). Catalysed by glycine cleavage system T protein (aminomethyltransferase): gcvT (LPC08_12380).
(3) Dihydrolipoylprotein <=> Lipoylprotein. Dihydrolipoylprotein + NAD+ <=> Lipoylprotein + NADH + H+ (R03815, EC 1.8.1.4). Catalysed by dihydrolipoyl dehydrogenase: lpdA (LPC08_01420), lpdA (LPC08_09375).
(4) From the substrate of step 2: Glycine + Tetrahydrofolate => Ammonia + 5,10-Methylenetetrahydrofolate. Glycine + Tetrahydrofolate + NAD+ <=> 5,10-Methylenetetrahydrofolate + Ammonia + CO2 + NADH + H+ (R01221, EC 1.4.1.27). Catalysed by dihydrolipoyl dehydrogenase: lpdA; glycine cleavage system T protein (aminomethyltransferase): gcvT.

[Further reactions]
- Enzyme N6-(dihydrolipoyl)lysine <=> Enzyme N6-(lipoyl)lysine. Enzyme N6-(dihydrolipoyl)lysine + NAD+ <=> Enzyme N6-(lipoyl)lysine + NADH + H+ (R07618, EC 1.8.1.4). Catalysed by dihydrolipoyl dehydrogenase: lpdA.
